Chromatin organisation > chromatin structure > DNA bending
Lactuca sativa, MapMan bin assignment (PLAZA 5.0)

Identifier: 12.1.3
Parent bin: Chromatin organisation > chromatin structure
Child terms with annotated genes: Chromatin organisation > chromatin structure > DNA bending > architectural protein (HMG-B) (20)

Chromatin organisation > chromatin structure > DNA bending > architectural protein (HMG-B) (20):
- Lsat_1_v5_gn_0_33141
- Lsat_1_v5_gn_1_71820
- Lsat_1_v5_gn_2_111060
- Lsat_1_v5_gn_2_37700
- Lsat_1_v5_gn_2_44980
- Lsat_1_v5_gn_3_10260
- Lsat_1_v5_gn_3_130281
- Lsat_1_v5_gn_3_33921
- Lsat_1_v5_gn_3_68040
- Lsat_1_v5_gn_4_135300
- Lsat_1_v5_gn_5_158740
- Lsat_1_v5_gn_7_30561
- Lsat_1_v5_gn_8_100320
- Lsat_1_v5_gn_8_26980
- Lsat_1_v5_gn_8_87461
- Lsat_1_v5_gn_9_34101
- Lsat_1_v5_gn_9_45381
- Lsat_1_v5_gn_9_46521
- Lsat_1_v5_gn_9_46720
- Lsat_1_v5_gn_9_88540
